Organism: Chlamydomonas reinhardtii
Source: MapMan bin assignment (MapMan 3, JGI v5.5)

Carbon concentrating mechanism (1):
- CHLRE_02g097800v5 (uncharacterized protein)

MapMan bin: transport > ABC transporters and multidrug resistance systems;PS
Parent bin: transport
Child terms with annotated genes: transport > ABC transporters and multidrug resistance systems;PS > carbon concentrating mechanism (1)
